KDO(2)-lipid A biosynthesis in Mesobaculum littorinae

Class: Glycolipid biosynthesis. Proteins placed by automatic annotation (unreviewed entries).

Other members. Genes: acpP (EKE94_08925, A0A438AJM9)
